Pathway: Arginine and proline metabolism - Glacieibacterium megasporae
KEGG pathway pmea00330
Organism: Glacieibacterium megasporae (Prokaryotes > Bacteria > Alphaproteobacteria > Glacieibacterium)
Derived from the reference map by orthology, which does not show that the pathway is active here.
Class: Metabolism > Amino acid metabolism

[Proline biosynthesis, glutamate => proline (module M00015, complete in this genome)]
(1) L-Glutamate => L-Glutamyl 5-phosphate. ATP + L-Glutamate <=> ADP + L-Glutamyl 5-phosphate (R00239, EC 2.7.2.11). Catalysed by glutamate 5-kinase: proB (KTC28_07025).
(2) L-Glutamyl 5-phosphate => L-Glutamate 5-semialdehyde. L-Glutamate 5-semialdehyde + Orthophosphate + NADP+ <=> L-Glutamyl 5-phosphate + NADPH + H+ (R03313, EC 1.2.1.41). Catalysed by glutamate-5-semialdehyde dehydrogenase: KTC28_07020.
(3) L-Glutamate 5-semialdehyde <=> (S)-1-Pyrroline-5-carboxylate. L-Glutamate 5-semialdehyde <=> (S)-1-Pyrroline-5-carboxylate + H2O (R03314). Non-enzymatic.
(4) (S)-1-Pyrroline-5-carboxylate <=> L-Proline. L-Proline + NADP+ <=> (S)-1-Pyrroline-5-carboxylate + NADPH + H+ (R01251, EC 1.5.1.2). Catalysed by pyrroline-5-carboxylate reductase: proC (KTC28_13740).

[Proline degradation, proline => glutamate (module M00970, complete in this genome)]
(1) L-Proline => (S)-1-Pyrroline-5-carboxylate. L-Proline + Quinone <=> (S)-1-Pyrroline-5-carboxylate + Hydroquinone (R01253, EC 1.5.5.2). Catalysed by RHH-type transcriptional regulator, proline utilization regulon repressor / proline dehydrogenase / delta 1-pyrroline-5-carboxylate dehydrogenase: putA (KTC28_07170).
(2) (S)-1-Pyrroline-5-carboxylate <=> L-Glutamate 5-semialdehyde. L-Glutamate 5-semialdehyde <=> (S)-1-Pyrroline-5-carboxylate + H2O (R03314). Non-enzymatic.
(3) L-Glutamate 5-semialdehyde => L-Glutamate. L-Glutamate 5-semialdehyde + NADP+ + H2O <=> L-Glutamate + NADPH + H+ (R13148, EC 1.2.1.88). Catalysed by RHH-type transcriptional regulator, proline utilization regulon repressor / proline dehydrogenase / delta 1-pyrroline-5-carboxylate dehydrogenase: putA.

[Arginine succinyltransferase pathway, arginine => glutamate (module M00879, partly present)]
(1) L-Arginine => N2-Succinyl-L-arginine. Succinyl-CoA + L-Arginine <=> CoA + N2-Succinyl-L-arginine (R00832, EC 2.3.1.109). Catalysed by arginine N-succinyltransferase: KTC28_03435.
(2) N2-Succinyl-L-arginine => N2-Succinyl-L-ornithine. N2-Succinyl-L-arginine + 2 H2O <=> N2-Succinyl-L-ornithine + CO2 + 2 Ammonia (R04189, EC 3.5.3.23). Catalysed by succinylarginine dihydrolase: KTC28_03445.
(3) N2-Succinyl-L-ornithine => N-Succinyl-L-glutamate 5-semialdehyde. Reaction R04217. No gene is listed for this step.
(4) N-Succinyl-L-glutamate 5-semialdehyde => N-Succinyl-L-glutamate. N-Succinyl-L-glutamate 5-semialdehyde + NAD+ + H2O <=> N-Succinyl-L-glutamate + NADH + H+ (R05049, EC 1.2.1.71). Catalysed by succinylglutamic semialdehyde dehydrogenase: astD (KTC28_03440).
(5) N-Succinyl-L-glutamate => L-Glutamate. Reaction R00411. No gene is listed for this step.

[GABA biosynthesis, eukaryotes, putrescine => GABA (module M00135, partly present)]
(1) Putrescine => N-Acetylputrescine. Reaction R01156. No gene is listed for this step.
(2) N-Acetylputrescine => N4-Acetylaminobutanal. N-Acetylputrescine + H2O + Oxygen <=> N4-Acetylaminobutanal + Ammonia + Hydrogen peroxide (R04025, EC 1.4.3.4). Catalysed by monoamine oxidase: KTC28_15530, KTC28_09615.
(3) N4-Acetylaminobutanal => 4-Acetamidobutanoate. N4-Acetylaminobutanal + NAD+ + H2O <=> 4-Acetamidobutanoate + NADH + H+ (R05050, EC 1.2.1.3). Catalysed by aldehyde dehydrogenase (NAD+): KTC28_09220.
(4) 4-Acetamidobutanoate => 4-Aminobutanoate. Reaction R01987. No gene is listed for this step.

[Further reactions]
  (S)-1-Pyrroline-5-carboxylate <=> L-Proline. L-Proline + NAD+ <=> (S)-1-Pyrroline-5-carboxylate + NADH + H+ (R01248, EC 1.5.1.2). Catalysed by pyrroline-5-carboxylate reductase: proC.
  L-Ornithine => Putrescine. L-Ornithine <=> Putrescine + CO2 (R00670, EC 4.1.1.17). Catalysed by ornithine decarboxylase: KTC28_14140.
  4-Guanidinobutanamide => 4-Guanidinobutanoate. 4-Guanidinobutanamide + H2O <=> 4-Guanidinobutanoate + Ammonia (R03180, EC 3.5.1.4). Catalysed by amidase: KTC28_21080, KTC28_10345.
  Agmatine => N-Carbamoylputrescine. Agmatine + H2O <=> N-Carbamoylputrescine + Ammonia (R01416, EC 3.5.3.12). Catalysed by agmatine deiminase: KTC28_13080.
  N-Carbamoylputrescine => Putrescine. N-Carbamoylputrescine + H2O <=> Putrescine + CO2 + Ammonia (R01152, EC 3.5.1.53). Catalysed by N-carbamoylputrescine amidase: aguB (KTC28_13090).
  4-Aminobutyraldehyde => 4-Aminobutanoate. 4-Aminobutyraldehyde + NADP+ + H2O <=> 4-Aminobutanoate + NADPH + H+ (R01986, EC 1.2.1.3). Catalysed by aldehyde dehydrogenase (NAD+): KTC28_09220.
  4-Aminobutyraldehyde => 4-Aminobutanoate. 4-Aminobutyraldehyde + NAD+ + H2O <=> 4-Aminobutanoate + NADH + H+ (R02549, EC 1.2.1.3). Catalysed by aldehyde dehydrogenase (NAD+): KTC28_09220.
  N-Methylhydantoin <=> N-Carbamoylsarcosine. ATP + N-Methylhydantoin + 2 H2O <=> ADP + Orthophosphate + N-Carbamoylsarcosine (R03187, EC 3.5.2.14). Catalysed by N-methylhydantoinase A: KTC28_11230; N-methylhydantoinase B: KTC28_11225.
  L-Glutamate 5-semialdehyde => L-Glutamate. L-Glutamate 5-semialdehyde + NAD+ + H2O <=> L-Glutamate + NADH + H+ (R00245, EC 1.2.1.88). Catalysed by RHH-type transcriptional regulator, proline utilization regulon repressor / proline dehydrogenase / delta 1-pyrroline-5-carboxylate dehydrogenase: putA.
  (S)-1-Pyrroline-5-carboxylate => L-Glutamate. (S)-1-Pyrroline-5-carboxylate + NAD+ + 2 H2O <=> L-Glutamate + NADH + H+ (R00707, EC 1.2.1.88). Catalysed by RHH-type transcriptional regulator, proline utilization regulon repressor / proline dehydrogenase / delta 1-pyrroline-5-carboxylate dehydrogenase: putA.
  L-1-Pyrroline-3-hydroxy-5-carboxylate => Hydroxyproline. Hydroxyproline + NAD+ <=> L-1-Pyrroline-3-hydroxy-5-carboxylate + NADH + H+ (R03291, EC 1.5.1.2). Catalysed by pyrroline-5-carboxylate reductase: proC.
  L-1-Pyrroline-3-hydroxy-5-carboxylate => Hydroxyproline. Hydroxyproline + NADP+ <=> L-1-Pyrroline-3-hydroxy-5-carboxylate + NADPH + H+ (R03293, EC 1.5.1.2). Catalysed by pyrroline-5-carboxylate reductase: proC.
  L-4-Hydroxyglutamate semialdehyde => L-erythro-4-Hydroxyglutamate. L-erythro-4-Hydroxyglutamate + NADH + H+ <=> L-4-Hydroxyglutamate semialdehyde + NAD+ + H2O (R05051, EC 1.2.1.88). Catalysed by RHH-type transcriptional regulator, proline utilization regulon repressor / proline dehydrogenase / delta 1-pyrroline-5-carboxylate dehydrogenase: putA.
  L-erythro-4-Hydroxyglutamate => (4R)-4-Hydroxy-2-oxoglutarate. L-erythro-4-Hydroxyglutamate + 2-Oxoglutarate <=> (4R)-4-Hydroxy-2-oxoglutarate + L-Glutamate (R05052, EC 2.6.1.1). Catalysed by aspartate aminotransferase: KTC28_10260.
  L-erythro-4-Hydroxyglutamate => (4R)-4-Hydroxy-2-oxoglutarate. D-Aspartate + (4R)-4-Hydroxy-2-oxoglutarate <=> Oxaloacetate + L-erythro-4-Hydroxyglutamate (R05053, EC 2.6.1.21). Catalysed by D-alanine transaminase: KTC28_16595.
  L-1-Pyrroline-3-hydroxy-5-carboxylate => L-erythro-4-Hydroxyglutamate. L-1-Pyrroline-3-hydroxy-5-carboxylate + NAD+ + 2 H2O <=> L-erythro-4-Hydroxyglutamate + NADH + H+ (R04444, EC 1.2.1.88). Catalysed by RHH-type transcriptional regulator, proline utilization regulon repressor / proline dehydrogenase / delta 1-pyrroline-5-carboxylate dehydrogenase: putA.
  L-1-Pyrroline-3-hydroxy-5-carboxylate => L-erythro-4-Hydroxyglutamate. L-1-Pyrroline-3-hydroxy-5-carboxylate + NADP+ + 2 H2O <=> L-erythro-4-Hydroxyglutamate + NADPH + H+ (R04445, EC 1.2.1.88). Catalysed by RHH-type transcriptional regulator, proline utilization regulon repressor / proline dehydrogenase / delta 1-pyrroline-5-carboxylate dehydrogenase: putA.
  Peptide => L-Proline. Peptide + H2O <=> L-Proline + Peptide (R00135, EC 3.4.11.5). Catalysed by proline iminopeptidase: KTC28_21075.

[Modules complete in this genome]
  Proline biosynthesis, glutamate => proline (M00015)
  Proline degradation, proline => glutamate (M00970)
